Organism: Lonicera japonica
Source: MapMan bin assignment (PLAZA 5.0)

Genes assigned to this bin (2):
- Lj1A60T57
- Lj2A1158G44

MapMan bin: Chromatin organisation > post-translational histone modification > PRC1 bifunctional histone ubiquitination and methylation reader complex > core components > modification writer component BMI1
Identifier: 12.3.6.1.1
Parent bin: Chromatin organisation > post-translational histone modification > PRC1 bifunctional histone ubiquitination and methylation reader complex > core components
